A KEGG organism pathway
Organism: Centruroides vittatus (striped bark scorpion) (Eukaryotes > Animals > other Arthropods > Chelicerates)
Projected from a reference pathway through KEGG orthologs, so not all of it need apply to this organism.
Only part of this genome's gene assignments is listed here.

[Reaction sequence 1]
(1) Ethanolamine => Ethanolamine phosphate. ATP + Ethanolamine <=> ADP + Ethanolamine phosphate (R01468, EC 2.7.1.82). Catalysed by ethanolamine kinase: eas (136983031).
(2) Ethanolamine phosphate => CDP-ethanolamine. CTP + Ethanolamine phosphate <=> Diphosphate + CDP-ethanolamine (R02038, EC 2.7.7.14). Catalysed by ethanolamine-phosphate cytidylyltransferase: Pect (136976957).
(3) CDP-ethanolamine => Phosphatidylethanolamine. CDP-ethanolamine + 1,2-Diacyl-sn-glycerol <=> CMP + Phosphatidylethanolamine (R02057, EC 2.7.8.1). Catalysed by ethanolaminephosphotransferase: 136975103.

[Reaction sequence 2 (genes listed for only part of it)]
(1) Phosphatidate => CDP-diacylglycerol. CTP + Phosphatidate <=> Diphosphate + CDP-diacylglycerol (R01799, EC 2.7.7.41). Catalysed by phosphatidate cytidylyltransferase: Cds (136986951).
(2) CDP-diacylglycerol => Phosphatidylserine. Reaction R01800.
(3) Phosphatidylserine => Phosphatidylethanolamine. Phosphatidylserine <=> Phosphatidylethanolamine + CO2 (R02055, EC 4.1.1.65). Catalysed by phosphatidylserine decarboxylase: Pisd (136983503).

[Further reactions]
* Choline phosphate => CDP-choline. CTP + Choline phosphate <=> Diphosphate + CDP-choline (R01890, EC 2.7.7.15). Catalysed by choline-phosphate cytidylyltransferase: 136983251.
* Choline => Acetylcholine. Acetyl-CoA + Choline <=> CoA + Acetylcholine (R01023, EC 2.3.1.6). Catalysed by choline O-acetyltransferase: 136978446, 136990916.
* Phosphatidylcholine => Phosphatidate. Phosphatidylcholine + H2O <=> Phosphatidate + Choline (R01310, EC 3.1.4.4). Catalysed by phospholipase D1/2: Pld (136988318), 136990544; phospholipase D3/4: 136983653.
* Phosphatidate => 1,2-Diacyl-sn-glycerol. Phosphatidate + H2O <=> 1,2-Diacyl-sn-glycerol + Orthophosphate (R02239, EC 3.1.3.4). Catalysed by phospholipid phosphatase: 136983162, 136983163, 136985950; phosphatidate phosphatase LPIN: Lpin (136988461); diacylglycerol diphosphate phosphatase / phosphatidate phosphatase: 136981321.
* 1,2-Diacyl-sn-glycerol => Phosphatidate. ATP + 1,2-Diacyl-sn-glycerol <=> ADP + Phosphatidate (R02240, EC 2.7.1.107). Catalysed by diacylglycerol kinase (ATP): 136975565, Dgkepsilon (136976935), 136985462.
* Phosphatidylcholine => 1-Acyl-sn-glycero-3-phosphocholine. Phosphatidylcholine + H2O <=> 1-Acyl-sn-glycero-3-phosphocholine + Fatty acid (R01315, EC 3.1.1.4). Catalysed by secretory phospholipase A2: GXIVsPLA2 (136968236), 136974271, 136981833, 136983082; cytosolic phospholipase A2: 136990912; calcium-independent phospholipase A2: iPLA2-VIA (136976923).
* 1-Acyl-sn-glycero-3-phosphocholine => Phosphatidylcholine. Acyl-CoA + 1-Acyl-sn-glycero-3-phosphocholine <=> CoA + Phosphatidylcholine (R01318, EC 2.3.1.23). Catalysed by lysophosphatidylcholine acyltransferase / lyso-PAF acetyltransferase: LPCAT (136980194), 136989913; lysophospholipid acyltransferase 5: 136988695.
* 1-Acyl-sn-glycero-3-phosphocholine => sn-Glycero-3-phosphocholine. 1-Acyl-sn-glycero-3-phosphocholine + H2O <=> sn-Glycero-3-phosphocholine + Fatty acid (R02746, EC 3.1.1.5). Catalysed by lysophospholipid hydrolase: 136969249, sws (136990096).
* sn-Glycero-3-phosphocholine => sn-Glycerol 3-phosphate + Choline. sn-Glycero-3-phosphocholine + H2O <=> Choline + sn-Glycerol 3-phosphate (R01030, EC 3.1.4.2). Catalysed by glycerophosphocholine phosphodiesterase GPCPD1: 136975976.
* Glycerone phosphate => Acylglycerone phosphate. Acyl-CoA + Glycerone phosphate <=> CoA + Acylglycerone phosphate (R01013, EC 2.3.1.42). Catalysed by glyceronephosphate O-acyltransferase: Gnpat (136975131).
* 1-Acyl-sn-glycerol 3-phosphate => Phosphatidate. Phosphatidate + CoA <=> 1-Acyl-sn-glycerol 3-phosphate + Acyl-CoA (R02241, EC 2.3.1.51). Catalysed by lysophosphatidate acyltransferase: 136989473; lysophosphatidic acid acyltransferase / lysophosphatidylinositol acyltransferase: 136977208; lysophosphatidiate acyltransferase: 136984185.
* sn-Glycerol 3-phosphate <=> Glycerone phosphate. sn-Glycerol 3-phosphate + FAD <=> Glycerone phosphate + FADH2 (R00848, EC 1.1.5.3). Catalysed by glycerol-3-phosphate dehydrogenase: Gpo1 (136968119).
* sn-Glycerol 3-phosphate => 1-Acyl-sn-glycerol 3-phosphate. sn-Glycerol 3-phosphate + Acyl-CoA <=> 1-Acyl-sn-glycerol 3-phosphate + CoA (R00851, EC 2.3.1.15). Catalysed by glycerol-3-phosphate O-acyltransferase 3/4: Gpat4 (136977792), 136981318.
* CDP-glycerol => sn-Glycerol 3-phosphate. CDP-glycerol + H2O <=> CMP + sn-Glycerol 3-phosphate (R00855, EC 3.6.1.16). Catalysed by manganese-dependent ADP-ribose/CDP-alcohol diphosphatase: 136984099.
* Phosphatidylcholine => Phosphatidylserine. Phosphatidylcholine + L-Serine <=> Phosphatidylserine + Choline (R07377). Catalysed by phosphatidylserine synthase 1: 136981252.
* 2-Acyl-sn-glycero-3-phosphocholine => sn-Glycero-3-phosphocholine. 2-Acyl-sn-glycero-3-phosphocholine + H2O <=> sn-Glycero-3-phosphocholine + Fatty acid (R02747, EC 3.1.1.5). Catalysed by lysophospholipid hydrolase: 136969249, sws.
* Phosphatidylethanolamine => Phosphatidate. Phosphatidylethanolamine + H2O <=> Ethanolamine + Phosphatidate (R02051, EC 3.1.4.4). Catalysed by phospholipase D1/2: Pld, 136990544; phospholipase D3/4: 136983653.
* Phosphatidylethanolamine => Ethanolamine phosphate + 1,2-Diacyl-sn-glycerol. Phosphatidylethanolamine + H2O <=> 1,2-Diacyl-sn-glycerol + Ethanolamine phosphate (R02052, EC 3.1.4.62). Catalysed by sphingomyelin synthase / ceramide phosphoethanolamine synthase / phosphatidylethanolamine phospholipase C: 136970451; ceramide phosphoethanolamine synthase / phosphatidylethanolamine phospholipase C: SMSr (136974404).
* Ethanolamine phosphate => Acetaldehyde. Ethanolamine phosphate + H2O <=> Acetaldehyde + Ammonia + Orthophosphate (R00748, EC 4.2.3.2). Catalysed by ethanolamine-phosphate phospho-lyase: 136985096.
* Ethanolamine phosphate => N-Methylethanolamine phosphate. S-Adenosyl-L-methionine + Ethanolamine phosphate <=> S-Adenosyl-L-homocysteine + N-Methylethanolamine phosphate (R02037, EC 2.1.1.103). Catalysed by phosphoethanolamine N-methyltransferase: 136971101.
* N-Methylethanolamine phosphate => Phosphodimethylethanolamine. S-Adenosyl-L-methionine + N-Methylethanolamine phosphate <=> S-Adenosyl-L-homocysteine + Phosphodimethylethanolamine (R06868, EC 2.1.1.103). Catalysed by phosphoethanolamine N-methyltransferase: 136971101.
* Phosphodimethylethanolamine => Choline phosphate. S-Adenosyl-L-methionine + Phosphodimethylethanolamine <=> S-Adenosyl-L-homocysteine + Choline phosphate (R06869, EC 2.1.1.103). Catalysed by phosphoethanolamine N-methyltransferase: 136971101.
* Phosphatidylethanolamine => 1-Acyl-sn-glycero-3-phosphoethanolamine. Phosphatidylethanolamine + H2O <=> 1-Acyl-sn-glycero-3-phosphoethanolamine + Fatty acid (R02053, EC 3.1.1.4). Catalysed by secretory phospholipase A2: GXIVsPLA2, 136974271, 136981833, 136983082; cytosolic phospholipase A2: 136990912; calcium-independent phospholipase A2: iPLA2-VIA.
* 1-Acyl-sn-glycero-3-phosphoethanolamine => sn-Glycero-3-phosphoethanolamine. 1-Acyl-sn-glycero-3-phosphoethanolamine + H2O <=> Fatty acid + sn-Glycero-3-phosphoethanolamine (R03416, EC 3.1.1.5). Catalysed by lysophospholipid hydrolase: 136969249, sws.
* sn-Glycero-3-phosphoethanolamine => Ethanolamine + sn-Glycerol 3-phosphate. sn-Glycero-3-phosphoethanolamine + H2O <=> Ethanolamine + sn-Glycerol 3-phosphate (R01470, EC 3.1.4.2). Catalysed by glycerophosphocholine phosphodiesterase GPCPD1: 136975976.
* 1-Acyl-sn-glycero-3-phosphoethanolamine => Phosphatidylethanolamine. Phosphatidylethanolamine + CoA <=> 1-Acyl-sn-glycero-3-phosphoethanolamine + Acyl-CoA (R04480, EC 2.3.1.23). Catalysed by lysophospholipid acyltransferase 5: 136988695.
* 2-Acyl-sn-glycero-3-phosphoethanolamine => sn-Glycero-3-phosphoethanolamine. 2-Acyl-sn-glycero-3-phosphoethanolamine + H2O <=> Fatty acid + sn-Glycero-3-phosphoethanolamine (R03417, EC 3.1.1.5). Catalysed by lysophospholipid hydrolase: 136969249, sws.
* Phosphatidylethanolamine => Phosphatidylserine. Phosphatidylethanolamine + L-Serine <=> Phosphatidylserine + Ethanolamine (R07376, EC 2.7.8.29). Catalysed by phosphatidylserine synthase 2: 136977996.
* CDP-diacylglycerol => Phosphatidylglycerophosphate. CDP-diacylglycerol + sn-Glycerol 3-phosphate <=> CMP + Phosphatidylglycerophosphate (R01801, EC 2.7.8.5). Catalysed by CDP-diacylglycerol---glycerol-3-phosphate 3-phosphatidyltransferase: PGS1 (136987690).
* CDP-diacylglycerol + Phosphatidylglycerol => Cardiolipin. Phosphatidylglycerol + CDP-diacylglycerol <=> Cardiolipin + CMP (R02030, EC 2.7.8.41). Catalysed by cardiolipin synthase (CMP-forming): CLS (136969317).
* Monolysocardiolipin => Cardiolipin. Acyl-CoA + Monolysocardiolipin <=> CoA + Cardiolipin (R09037, EC 2.3.1.-). Catalysed by monolysocardiolipin acyltransferase: Taz (136980119).
* CDP-diacylglycerol => 1-Phosphatidyl-D-myo-inositol. CDP-diacylglycerol + myo-Inositol <=> CMP + 1-Phosphatidyl-D-myo-inositol (R01802, EC 2.7.8.11). Catalysed by CDP-diacylglycerol--inositol 3-phosphatidyltransferase: Pis (136988118).
* 1-Acylglycerophosphoinositol => 1-Phosphatidyl-D-myo-inositol. Acyl-CoA + 1-Acylglycerophosphoinositol <=> CoA + 1-Phosphatidyl-D-myo-inositol (R09034, EC 2.3.1.-). Catalysed by lysophospholipid acyltransferase 7: frj (136976955); lysophosphatidic acid acyltransferase / lysophosphatidylinositol acyltransferase: 136977208.
* 1-Acyl-sn-glycero-3-phosphoserine => Phosphatidylserine. Acyl-CoA + 1-Acyl-sn-glycero-3-phosphoserine <=> CoA + Phosphatidylserine (R09035, EC 2.3.1.-). Catalysed by lysophospholipid acyltransferase 5: 136988695.
* 1-Acyl-sn-glycero-3-phosphoglycerol => Phosphatidylglycerol. Acyl-CoA + 1-Acyl-sn-glycero-3-phosphoglycerol <=> CoA + Phosphatidylglycerol (R09036, EC 2.3.1.-). Catalysed by lysophosphatidylcholine acyltransferase / lyso-PAF acetyltransferase: LPCAT, 136989913; lysophosphatidylglycerol acyltransferase 1: 136986144.

This pathway is Glycerophospholipid metabolism - Centruroides vittatus (striped bark scorpion).
KEGG pathway cvs00564
Class: Metabolism > Lipid metabolism

[Modules complete in this genome]
* Phosphatidylcholine (PC) biosynthesis, choline => PC (M00090)
* Phosphatidylethanolamine (PE) biosynthesis, ethanolamine => PE (M00092)
